# Protein modification > glycosylation > O-linked glycosylation > serine/threonine O-linked glycosylation > O-fucosyltransferase (SPY)

Organism: Petunia axillaris
Source: MapMan bin assignment (PLAZA 5.0)

Genes assigned to this bin (1):
- Peaxi162Scf00069g00320

Identifier: 18.1.2.2.1
Parent bin: Protein modification > glycosylation > O-linked glycosylation > serine/threonine O-linked glycosylation
